Organism: Zea mays Ki3
Source: MaizeGDB_E2P2_Ki3 E2P2 pathway table (computationally predicted pathway/genome database)

Reaction steps:
1. 1-O-sinapoyl-β-D-glucose + choline => O-sinapoylcholine + D-glucopyranose (EC 2.3.1.91)
   no enzyme is linked to this step in the database
   follows step 3
2. H2O + O-sinapoylcholine => H+ + choline + sinapate (EC 3.1.1.49)
   enzyme: sinapine esterase, encoded by Zm00029ab030070, Zm00029ab030140, Zm00029ab050540, Zm00029ab065970, Zm00029ab095240, Zm00029ab124720, Zm00029ab163880, Zm00029ab163940, Zm00029ab163950, Zm00029ab163960, Zm00029ab163970, Zm00029ab163980, Zm00029ab167740, Zm00029ab231540, Zm00029ab256400, Zm00029ab344310, Zm00029ab353560, Zm00029ab353610, Zm00029ab373500, Zm00029ab374820, Zm00029ab448350
3. UDP-α-D-glucose + sinapate => 1-O-sinapoyl-β-D-glucose + UDP (EC 2.4.1.120)
   no enzyme is linked to this step in the database
4. 2 1-O-sinapoyl-β-D-glucose => 1,2-di-O-sinapoyl-β-D-glucose + D-glucopyranose (EC 2.3.1.103)
   no enzyme is linked to this step in the database
5. 1-O-sinapoyl-β-D-glucose + (S)-malate => sinapoyl-(S)-malate + D-glucopyranose (EC 2.3.1.92)
   no enzyme is linked to this step in the database
   follows step 3

Genes (21): Zm00029ab030070, Zm00029ab030140, Zm00029ab050540, Zm00029ab065970, Zm00029ab095240, Zm00029ab124720, Zm00029ab163880, Zm00029ab163940, Zm00029ab163950, Zm00029ab163960, Zm00029ab163970, Zm00029ab163980, Zm00029ab167740, Zm00029ab231540, Zm00029ab256400, Zm00029ab344310, Zm00029ab353560, Zm00029ab353610, Zm00029ab373500, Zm00029ab374820, Zm00029ab448350

The pathway described above is: sinapate ester biosynthesis

Identifier: PWY-3301
Pathway class: Cinnamate Biosynthesis
Linked pathways: sinapate -> ferulate and sinapate biosynthesis -> free phenylpropanoid acid biosynthesis
Evidence in the reference record: experimental
References: PMID 8972602, 11080303, 8382030, 15053762, 9880351, 11080161, 0009618461

Summary (from the reference record of this pathway):
General information: Sinapoylesters (sinapoylmalate, sinapoylcholine) have been found predominantly in the Brassicaceae family, where those esters are among the major soluble phenylpropanoid metabolites to be accumulated [PMID 8972602]. While the function of sinapoylcholine as such is not yet elucidated, sinapoylmalate has been found to act as an UV-B protectant in vegetative plant tissues [PMID 11080303]. It has been established that each of the sinapoyl esters are produced and utilized at different times in the course of the plant's development. During the germination of the seeds the formation of sinapoylglucose and sinapoylcholine prevails, which is reflected by the fact that most crucifer seeds are especially rich of sinapoylcholine (sinapine) [PMID 8382030]. The sinapine esterase hydrolyzes sinapine producing sinapate and choline which has been proposed to be needed for the biosynthesis of phosphatidylcholine (choline biosynthesis III) in the growing seedlings. In this development stage the seedlings use the released sinapate to produce sinapoylmalate via the intermediate sinapoylglucose [PMID 8972602] to increase UV-B tolerance. Sinapoylmalate is not produced under light limiting conditions, implicating that a light factor may be required for the final assembly of the compound [PMID 9880351]. This finding fits in the role and timed appearance of sinapoylmalate. Indeed, dark-grown seedlings contain considerably less sinapoylmalate and accumulate another sinapate ester, 1,2-disinapoylglucose instead. This has been discussed as a 'disproportionation' reaction to channel 1-sinapoylglucose towards diverse metabolic products in response to developmental circumstances. It has been shown that the biosynthesis and deposition of sinapate esters takes place in the vacuole, whereas the energy rich compound sinapoylglucose is probably formed in the cytosol. Sinapoylmalate has also been found to be accumulated in the adaxial surface of the leaves, suggesting the possibility of a transportation step between biosynthesis and accumulation of sinapate esters [PMID 9880351]. Special information: The sinapate ester pathway is governed by five enzymes, which appear to be transcriptional regulated in response to seed and seedling development. It has been proposed that the transcriptional control of the glucosyltransferase and sinapoyltransferases link sinapate to the sinapate ester pathway in a coordinated manner [PMID 15053762]. However, how the sinapate ester pathway is actually regulated is still a matter of debate. Based on results with a mutant line of Arabidopsis thaliana with enhanced expression of the gene encoding cinnamate 4-hydroxylase (C4H) coinciding with a increased production of sinapate esters, the C4H was proposed to be the rate-limiting step of this pathway [PMID 11080161]. This enzyme catalyzes the first step in the phenylpropanoid acid biosynthetic sequence leading to sinapic acid, the direct precursor for the sinapate esters. This sequence is also involved in the biosynthesis of syringyl lignin, where the ferulate-5-hydroxylase (F5H) catalyzing the final step to sinapate, is considered as a rate-limiting step [PMID 0009618461]. Consequently, this enzyme was proposed to be regulatory for the sinapate ester biosynthesis as well. However, Ruegger and coworkers [PMID 9880351] could demonstrate that, while F5H is regulatory involved in the making of syringyl lignin its role in sinapate ester biosynthesis is different. The results of this work point out either a more upstream transcriptional regulation excluding the phenylpropanoid acid pathway or a regulation which may be posttranscriptional in nature. Sinapoylesters are considered as antinutritive compounds, contributing to bitter taste, forming complexes with proteins during oil refining, and overall diminishing the value of seeds for human purposes. Special attention within this area is given to the prime model plant Arabidopsis thaliana, where the pathway has already been investigated on the molecular level [PMID 15053762].
